Organism: Chromobacterium violaceum. Proteins placed by automatic annotation (unreviewed entries).

Member: anhydro-N-acetylmuramic acid kinase (EC 2.7.1.170). Genes: anmK (CBW21_15290, A0A202B6W7)
  1,6-anhydro-N-acetyl-beta-muramate + ATP + H2O = N-acetyl-D-muramate 6-phosphate + ADP + H(+) [RHEA:24952]
Member: UDP-N-acetylmuramate L-alanyl-gamma-D-glutamyl-meso-2,6-diaminoheptanedioate ligase (EC 6.3.2.45). Genes: mpl (CBW21_15360, A0A202B651)
  UDP-N-acetyl-alpha-D-muramate + L-alanyl-gamma-D-glutamyl-meso-2,6-diaminopimelate + ATP = UDP-N-acetyl-alpha-D-muramoyl-L-alanyl-gamma-D-glutamyl-meso-2,6-diaminopimelate + ADP + phosphate + H(+) [RHEA:29563]
Other members. Genes: nagZ (CBW21_13930, A0A202B818)

Pathway: peptidoglycan recycling (cell wall biogenesis) in Chromobacterium violaceum.
